Pathway: Purine metabolism - Macrococcus armenti
KEGG pathway mary00230
Organism: Macrococcus armenti (Prokaryotes > Bacteria > Bacilli > Macrococcus)
Derived from the reference map by orthology, which does not show that the pathway is active here.
Class: Metabolism > Nucleotide metabolism

De novo purine biosynthesis, PRPP + glutamine => IMP (module M00048, complete in this genome)
1. 5-Phospho-alpha-D-ribose 1-diphosphate + L-Glutamine => 5-Phosphoribosylamine. 5-Phosphoribosylamine + Diphosphate + L-Glutamate <=> L-Glutamine + 5-Phospho-alpha-D-ribose 1-diphosphate + H2O (R01072, EC 2.4.2.14). Catalysed by amidophosphoribosyltransferase: purF (LAU42_04025).
2. 5-Phosphoribosylamine => 5'-Phosphoribosylglycinamide. ATP + 5-Phosphoribosylamine + Glycine <=> ADP + Orthophosphate + 5'-Phosphoribosylglycinamide (R04144, EC 6.3.4.13). Catalysed by phosphoribosylamine---glycine ligase: purD (LAU42_04045).
3. 5'-Phosphoribosylglycinamide => 5'-Phosphoribosyl-N-formylglycinamide. 10-Formyltetrahydrofolate + 5'-Phosphoribosylglycinamide <=> Tetrahydrofolate + 5'-Phosphoribosyl-N-formylglycinamide (R04325, EC 2.1.2.2). Catalysed by phosphoribosylglycinamide formyltransferase 1: purN (LAU42_04035).
4. 5'-Phosphoribosyl-N-formylglycinamide => 2-(Formamido)-N1-(5'-phosphoribosyl)acetamidine. ATP + 5'-Phosphoribosyl-N-formylglycinamide + L-Glutamine + H2O <=> ADP + Orthophosphate + 2-(Formamido)-N1-(5'-phosphoribosyl)acetamidine + L-Glutamate (R04463, EC 6.3.5.3). Catalysed by phosphoribosylformylglycinamidine synthase subunit PurS: purS (LAU42_04010); phosphoribosylformylglycinamidine synthase subunit PurQ / glutaminase: purQ (LAU42_04015); phosphoribosylformylglycinamidine synthase subunit PurL: purL (LAU42_04020).
5. 2-(Formamido)-N1-(5'-phosphoribosyl)acetamidine => Aminoimidazole ribotide. ATP + 2-(Formamido)-N1-(5'-phosphoribosyl)acetamidine <=> ADP + Orthophosphate + Aminoimidazole ribotide (R04208, EC 6.3.3.1). Catalysed by phosphoribosylformylglycinamidine cyclo-ligase: purM (LAU42_04030).
6. Aminoimidazole ribotide => 5-Carboxyamino-1-(5-phospho-D-ribosyl)imidazole. ATP + Aminoimidazole ribotide + HCO3- <=> ADP + Orthophosphate + 5-Carboxyamino-1-(5-phospho-D-ribosyl)imidazole (R07404, EC 6.3.4.18). Catalysed by 5-(carboxyamino)imidazole ribonucleotide synthase: purK (LAU42_04000).
7. 5-Carboxyamino-1-(5-phospho-D-ribosyl)imidazole <=> 1-(5-Phospho-D-ribosyl)-5-amino-4-imidazolecarboxylate (R07405, EC 5.4.99.18). Catalysed by 5-(carboxyamino)imidazole ribonucleotide mutase: purE (LAU42_03995).
8. 1-(5-Phospho-D-ribosyl)-5-amino-4-imidazolecarboxylate <=> 1-(5'-Phosphoribosyl)-5-amino-4-(N-succinocarboxamide)-imidazole. ATP + 1-(5-Phospho-D-ribosyl)-5-amino-4-imidazolecarboxylate + L-Aspartate <=> ADP + Orthophosphate + 1-(5'-Phosphoribosyl)-5-amino-4-(N-succinocarboxamide)-imidazole (R04591, EC 6.3.2.6). Catalysed by phosphoribosylaminoimidazole-succinocarboxamide synthase: LAU42_04005.
9. 1-(5'-Phosphoribosyl)-5-amino-4-(N-succinocarboxamide)-imidazole <=> 1-(5'-Phosphoribosyl)-5-amino-4-imidazolecarboxamide. 1-(5'-Phosphoribosyl)-5-amino-4-(N-succinocarboxamide)-imidazole <=> Fumarate + 1-(5'-Phosphoribosyl)-5-amino-4-imidazolecarboxamide (R04559, EC 4.3.2.2). Catalysed by adenylosuccinate lyase: purB (LAU42_09695).
10. 1-(5'-Phosphoribosyl)-5-amino-4-imidazolecarboxamide => 1-(5'-Phosphoribosyl)-5-formamido-4-imidazolecarboxamide. 10-Formyltetrahydrofolate + 1-(5'-Phosphoribosyl)-5-amino-4-imidazolecarboxamide <=> Tetrahydrofolate + 1-(5'-Phosphoribosyl)-5-formamido-4-imidazolecarboxamide (R04560, EC 2.1.2.3). Catalysed by phosphoribosylaminoimidazolecarboxamide formyltransferase / IMP cyclohydrolase: purH (LAU42_04040).
11. 1-(5'-Phosphoribosyl)-5-formamido-4-imidazolecarboxamide <=> IMP. IMP + H2O <=> 1-(5'-Phosphoribosyl)-5-formamido-4-imidazolecarboxamide (R01127, EC 3.5.4.10). Catalysed by phosphoribosylaminoimidazolecarboxamide formyltransferase / IMP cyclohydrolase: purH.

Guanine ribonucleotide biosynthesis, IMP => GDP,GTP (module M00050, complete in this genome)
1. IMP => Xanthosine 5'-phosphate. IMP + NAD+ + H2O <=> Xanthosine 5'-phosphate + NADH + H+ (R01130, EC 1.1.1.205). Catalysed by IMP dehydrogenase: guaB (LAU42_11670).
2. Xanthosine 5'-phosphate => GMP. ATP + Xanthosine 5'-phosphate + Ammonia <=> AMP + Diphosphate + GMP (R01230, EC 6.3.5.2). Catalysed by GMP synthase (glutamine-hydrolysing): guaA (LAU42_11665). Alternatively: ATP + Xanthosine 5'-phosphate + L-Glutamine + H2O <=> AMP + Diphosphate + GMP + L-Glutamate (R01231, EC 6.3.5.2). Catalysed by GMP synthase (glutamine-hydrolysing): guaA.
3. GMP <=> GDP. ATP + GMP <=> ADP + GDP (R00332, EC 2.7.4.8). Catalysed by guanylate kinase: gmk (LAU42_04585).
4. GDP <=> GTP. ATP + GDP <=> ADP + GTP (R00330, EC 2.7.4.6). Catalysed by nucleoside-diphosphate kinase: ndk (LAU42_05985).

Adenine ribonucleotide biosynthesis, IMP => ADP,ATP (module M00049, complete in this genome)
1. IMP => N6-(1,2-Dicarboxyethyl)-AMP. GTP + IMP + L-Aspartate <=> GDP + Orthophosphate + N6-(1,2-Dicarboxyethyl)-AMP (R01135, EC 6.3.4.4). Catalysed by adenylosuccinate synthase: LAU42_00100.
2. N6-(1,2-Dicarboxyethyl)-AMP => AMP. N6-(1,2-Dicarboxyethyl)-AMP <=> Fumarate + AMP (R01083, EC 4.3.2.2). Catalysed by adenylosuccinate lyase: purB.
3. AMP <=> ADP. ATP + AMP <=> 2 ADP (R00127, EC 2.7.4.3). Catalysed by adenylate kinase: LAU42_01165.
4. ADP <=> ATP. ATP + NDP <=> ADP + Nucleoside triphosphate (R00331, EC 2.7.4.6). Catalysed by nucleoside-diphosphate kinase: ndk.

Deoxyribonucleotide biosynthesis, ADP/GDP/CDP/UDP => dATP/dGTP/dCTP/dUTP (module M00053, complete in this genome)
1. ADP => dADP. dADP + Thioredoxin disulfide + H2O <=> Thioredoxin + ADP (R02017, EC 1.17.4.1). Catalysed by ribonucleoside-diphosphate reductase alpha chain: nrdE (LAU42_02845); ribonucleoside-diphosphate reductase beta chain: nrdF (LAU42_02850), nrdF (LAU42_09015).
2. dADP <=> dATP. ATP + dADP <=> ADP + dATP (R01137, EC 2.7.4.6). Catalysed by nucleoside-diphosphate kinase: ndk.
3. New starting compound: GDP => dGDP. dGDP + Thioredoxin disulfide + H2O <=> GDP + Thioredoxin (R02019, EC 1.17.4.1). Catalysed by ribonucleoside-diphosphate reductase alpha chain: nrdE; ribonucleoside-diphosphate reductase beta chain: nrdF.
4. dGDP <=> dGTP. ATP + dGDP <=> ADP + dGTP (R01857, EC 2.7.4.6). Catalysed by nucleoside-diphosphate kinase: ndk.
5. New starting compound: CDP => dCDP. dCDP + Thioredoxin disulfide + H2O <=> Thioredoxin + CDP (R02024, EC 1.17.4.1). Catalysed by ribonucleoside-diphosphate reductase alpha chain: nrdE; ribonucleoside-diphosphate reductase beta chain: nrdF.
6. dCDP => dCTP. ATP + dCDP <=> ADP + dCTP (R02326, EC 2.7.4.6). Catalysed by nucleoside-diphosphate kinase: ndk.
7. New starting compound: UDP => dUDP. dUDP + Thioredoxin disulfide + H2O <=> Thioredoxin + UDP (R02018, EC 1.17.4.1). Catalysed by ribonucleoside-diphosphate reductase alpha chain: nrdE; ribonucleoside-diphosphate reductase beta chain: nrdF.
8. dUDP => dUTP. ATP + dUDP <=> ADP + dUTP (R02331, EC 2.7.4.6). Catalysed by nucleoside-diphosphate kinase: ndk.

Further reactions
- Adenosine => Inosine. Adenosine + H2O <=> Inosine + Ammonia (R01560, EC 3.5.4.4). Catalysed by purine-nucleoside/S-methyl-5'-thioadenosine phosphorylase / adenosine deaminase: pgeF (LAU42_04415).
- Inosine <=> Hypoxanthine. Inosine + Orthophosphate <=> Hypoxanthine + alpha-D-Ribose 1-phosphate (R01863, EC 2.4.2.1). Catalysed by purine-nucleoside phosphorylase: deoD (LAU42_00715); purine-nucleoside/S-methyl-5'-thioadenosine phosphorylase / adenosine deaminase: pgeF.
- Guanosine <=> Guanine. Guanosine + Orthophosphate <=> Guanine + alpha-D-Ribose 1-phosphate (R02147, EC 2.4.2.1). Catalysed by purine-nucleoside phosphorylase: deoD; purine-nucleoside/S-methyl-5'-thioadenosine phosphorylase / adenosine deaminase: pgeF.
- D-Ribose 5-phosphate => 5-Phospho-alpha-D-ribose 1-diphosphate. ATP + D-Ribose 5-phosphate <=> AMP + 5-Phospho-alpha-D-ribose 1-diphosphate (R01049, EC 2.7.6.1). Catalysed by ribose-phosphate pyrophosphokinase: LAU42_11435.
- 1-(5'-Phosphoribosyl)-5-amino-4-imidazolecarboxamide <=> 5-Amino-4-imidazolecarboxyamide. 1-(5'-Phosphoribosyl)-5-amino-4-imidazolecarboxamide + Diphosphate <=> 5-Amino-4-imidazolecarboxyamide + 5-Phospho-alpha-D-ribose 1-diphosphate (R04378, EC 2.4.2.7). Catalysed by adenine phosphoribosyltransferase: LAU42_06845.
- Hypoxanthine => IMP. IMP + Diphosphate <=> Hypoxanthine + 5-Phospho-alpha-D-ribose 1-diphosphate (R01132, EC 2.4.2.8). Catalysed by hypoxanthine phosphoribosyltransferase: hpt (LAU42_11385).
- Adenine <=> Deoxyadenosine. Deoxyadenosine + Orthophosphate <=> Adenine + 2-Deoxy-D-ribose 1-phosphate (R02557, EC 2.4.2.1). Catalysed by purine-nucleoside phosphorylase: deoD.
- Deoxyadenosine => dAMP. ATP + Deoxyadenosine <=> ADP + dAMP (R02089, EC 2.7.1.76). Catalysed by deoxyadenosine/deoxycytidine kinase: LAU42_11055.
- dAMP <=> dADP. ATP + dAMP <=> ADP + dADP (R01547, EC 2.7.4.3). Catalysed by adenylate kinase: LAU42_01165.
- Deoxyinosine <=> Hypoxanthine. Deoxyinosine + Orthophosphate <=> Hypoxanthine + 2-Deoxy-D-ribose 1-phosphate (R02748, EC 2.4.2.1). Catalysed by purine-nucleoside phosphorylase: deoD.
- AMP <=> Adenine. AMP + Diphosphate <=> Adenine + 5-Phospho-alpha-D-ribose 1-diphosphate (R00190, EC 2.4.2.7). Catalysed by adenine phosphoribosyltransferase: LAU42_06845.
- Adenosine <=> Adenine. Adenosine + Orthophosphate <=> Adenine + alpha-D-Ribose 1-phosphate (R01561, EC 2.4.2.1). Catalysed by purine-nucleoside phosphorylase: deoD; purine-nucleoside/S-methyl-5'-thioadenosine phosphorylase / adenosine deaminase: pgeF.
- Xanthine => Xanthosine 5'-phosphate. Xanthosine 5'-phosphate + Diphosphate <=> Xanthine + 5-Phospho-alpha-D-ribose 1-diphosphate (R02142, EC 2.4.2.22, 2.4.2.8). Catalysed by hypoxanthine phosphoribosyltransferase: hpt; xanthine phosphoribosyltransferase: xpt (LAU42_11680).
- Xanthosine <=> Xanthine. Xanthosine + Orthophosphate <=> Xanthine + alpha-D-Ribose 1-phosphate (R02297, EC 2.4.2.1). Catalysed by purine-nucleoside phosphorylase: deoD.
- ATP => dATP. ATP + Formate <=> dATP + CO2 + H2O (R11634, EC 1.1.98.6). Catalysed by ribonucleoside-triphosphate reductase (formate): nrdD (LAU42_10880).
- GMP => IMP. IMP + Ammonia + NADP+ <=> GMP + NADPH + H+ (R01134, EC 1.7.1.7). Catalysed by GMP reductase: guaC (LAU42_00340).
- Guanine => GMP. GMP + Diphosphate <=> Guanine + 5-Phospho-alpha-D-ribose 1-diphosphate (R01229, EC 2.4.2.22, 2.4.2.8). Catalysed by hypoxanthine phosphoribosyltransferase: hpt; xanthine phosphoribosyltransferase: xpt.
- dGTP => dGMP. dGTP + H2O <=> dGMP + Diphosphate (R01855, EC 3.6.1.-). Catalysed by XTP/dITP diphosphohydrolase: LAU42_07365.
- Deoxyguanosine <=> dGMP. ATP + Deoxyguanosine <=> ADP + dGMP (R01967, EC 2.7.1.113). Catalysed by deoxyguanosine kinase: LAU42_11050.
- dGMP <=> dGDP. ATP + dGMP <=> ADP + dGDP (R02090, EC 2.7.4.8). Catalysed by guanylate kinase: gmk.
- N6-Succino-2-amino-2'-deoxyadenylate => dZMP. N6-Succino-2-amino-2'-deoxyadenylate <=> dZMP + Fumarate (R12851, EC 4.3.2.2). Catalysed by adenylosuccinate lyase: purB.
- dZMP => dZDP. dZMP + ATP <=> dZDP + ADP (R12852, EC 2.7.4.8). Catalysed by guanylate kinase: gmk.
- dZDP => dZTP. dZDP + ATP <=> dZTP + ADP (R12853, EC 2.7.4.6). Catalysed by nucleoside-diphosphate kinase: ndk.
- Deoxyguanosine <=> Guanine. Deoxyguanosine + Orthophosphate <=> Guanine + 2-Deoxy-D-ribose 1-phosphate (R01969, EC 2.4.2.1). Catalysed by purine-nucleoside phosphorylase: deoD.
- GTP => Guanosine 3'-diphosphate 5'-triphosphate. ATP + GTP <=> AMP + Guanosine 3'-diphosphate 5'-triphosphate (R00429, EC 2.7.6.5). Catalysed by GTP diphosphokinase / guanosine-3',5'-bis(diphosphate) 3'-diphosphatase: LAU42_06840; GTP pyrophosphokinase: LAU42_02555, LAU42_03645.
- Guanosine 3'-diphosphate 5'-triphosphate <=> Guanosine 3',5'-bis(diphosphate). Guanosine 3'-diphosphate 5'-triphosphate + H2O <=> Guanosine 3',5'-bis(diphosphate) + Orthophosphate (R03409, EC 3.6.1.11, 3.6.1.40). Catalysed by exopolyphosphatase / guanosine-5'-triphosphate,3'-diphosphate pyrophosphatase: ppx (LAU42_08710).
- Guanosine 3',5'-bis(diphosphate) <=> GDP. Guanosine 3',5'-bis(diphosphate) + H2O <=> GDP + Diphosphate (R00336, EC 3.1.7.2). Catalysed by GTP diphosphokinase / guanosine-3',5'-bis(diphosphate) 3'-diphosphatase: LAU42_06840.
- GTP => dGTP. GTP + Formate <=> dGTP + CO2 + H2O (R11633, EC 1.1.98.6). Catalysed by ribonucleoside-triphosphate reductase (formate): nrdD.
- IDP <=> ITP. ATP + IDP <=> ADP + ITP (R00722, EC 2.7.4.6). Catalysed by nucleoside-diphosphate kinase: ndk.
- ITP => IMP. ITP + H2O <=> IMP + Diphosphate (R00720, EC 3.6.1.66). Catalysed by XTP/dITP diphosphohydrolase: LAU42_07365.
- ADP-ribose => D-Ribose 5-phosphate. ADP-ribose + H2O <=> AMP + D-Ribose 5-phosphate (R01054, EC 3.6.1.13, 3.6.1.-). Catalysed by ADP-ribose diphosphatase: LAU42_06135.
- alpha-D-Ribose 1-phosphate <=> D-Ribose 5-phosphate (R01057, EC 5.4.2.2, 5.4.2.7). Catalysed by phosphoglucomutase: LAU42_04515; phosphopentomutase: deoB (LAU42_10690).
- XTP => Xanthosine 5'-phosphate. XTP + H2O <=> Xanthosine 5'-phosphate + Diphosphate (R02720, EC 3.6.1.66). Catalysed by XTP/dITP diphosphohydrolase: LAU42_07365.
- dIDP <=> dITP. ATP + dIDP <=> ADP + dITP (R03530, EC 2.7.4.6). Catalysed by nucleoside-diphosphate kinase: ndk.
- dITP => 2'-Deoxyinosine 5'-phosphate. dITP + H2O <=> 2'-Deoxyinosine 5'-phosphate + Diphosphate (R03531, EC 3.6.1.66). Catalysed by XTP/dITP diphosphohydrolase: LAU42_07365.
- 2',3'-Cyclic AMP => 3'-AMP. 2',3'-Cyclic AMP + H2O <=> 3'-AMP (R03537, EC 3.1.4.16). Catalysed by 2',3'-cyclic-nucleotide 2'-phosphodiesterase / 3'-nucleotidase: LAU42_09600; 2',3'-cyclic-nucleotide 2'-phosphodiesterase: LAU42_05110.
- 3'-AMP => Adenosine. 3'-AMP + H2O <=> Adenosine + Orthophosphate (R01562, EC 3.1.3.6). Catalysed by 2',3'-cyclic-nucleotide 2'-phosphodiesterase / 3'-nucleotidase: LAU42_09600.
- 2',3'-Cyclic GMP => Guanosine 3'-phosphate. 2',3'-Cyclic GMP + H2O <=> Guanosine 3'-phosphate (R05135, EC 3.1.4.16). Catalysed by 2',3'-cyclic-nucleotide 2'-phosphodiesterase / 3'-nucleotidase: LAU42_09600; 2',3'-cyclic-nucleotide 2'-phosphodiesterase: LAU42_05110.
- Guanosine 3'-phosphate => Guanosine. Guanosine 3'-phosphate + H2O <=> Guanosine + Orthophosphate (R02148, EC 3.1.3.6). Catalysed by 2',3'-cyclic-nucleotide 2'-phosphodiesterase / 3'-nucleotidase: LAU42_09600.

Modules complete in this genome
- De novo purine biosynthesis, PRPP + glutamine => IMP (M00048)
- Adenine ribonucleotide biosynthesis, IMP => ADP,ATP (M00049)
- Guanine ribonucleotide biosynthesis, IMP => GDP,GTP (M00050)
- Deoxyribonucleotide biosynthesis, ADP/GDP/CDP/UDP => dATP/dGTP/dCTP/dUTP (M00053)
- PRPP biosynthesis, ribose-5P => PRPP (M00005)
